Regulon: Carubv10020813m.g targets
Species: Capsella rubella
Database: PlantRegMap
Method: promoter scan with the factor's binding motif, no further support

Genes with the motif in their promoter (168):
Carubv10025856m.g, Carubv10015879m.g, Carubv10008393m.g, Carubv10002187m.g, Carubv10013165m.g, Carubv10018077m.g, Carubv10018869m.g, Carubv10021782m.g, Carubv10018881m.g, Carubv10015866m.g, Carubv10009589m.g, Carubv10008332m.g, Carubv10009591m.g, Carubv10008829m.g, Carubv10000964m.g, Carubv10002070m.g, Carubv10012916m.g, Carubv10018246m.g, Carubv10022715m.g, Carubv10002400m.g, Carubv10017506m.g, Carubv10021750m.g, Carubv10026712m.g, Carubv10026642m.g, Carubv10027414m.g,
Carubv10004896m.g, Carubv10024999m.g, Carubv10015144m.g, Carubv10008413m.g, Carubv10019188m.g, Carubv10019607m.g, Carubv10028097m.g, Carubv10009539m.g, Carubv10021749m.g, Carubv10019901m.g, Carubv10012482m.g, Carubv10027100m.g, Carubv10011237m.g, Carubv10011253m.g, Carubv10026533m.g, Carubv10020941m.g, Carubv10019295m.g, Carubv10026051m.g, Carubv10017141m.g, Carubv10006059m.g, Carubv10006104m.g, Carubv10011629m.g, Carubv10008780m.g, Carubv10016680m.g, Carubv10018785m.g,
Carubv10007616m.g, Carubv10023029m.g, Carubv10023647m.g, Carubv10011053m.g, Carubv10020816m.g, Carubv10003278m.g, Carubv10000391m.g, Carubv10004156m.g, Carubv10002253m.g, Carubv10010125m.g, Carubv10010529m.g, Carubv10010303m.g, Carubv10005075m.g, Carubv10014039m.g, Carubv10002089m.g, Carubv10012439m.g, Carubv10014862m.g, Carubv10025722m.g, Carubv10025187m.g, Carubv10022272m.g, Carubv10001754m.g, Carubv10016601m.g, Carubv10005709m.g, Carubv10011500m.g, Carubv10006896m.g,
Carubv10003995m.g, Carubv10004135m.g, Carubv10020883m.g, Carubv10025420m.g, Carubv10003482m.g, Carubv10020461m.g, Carubv10001859m.g, Carubv10010264m.g, Carubv10001107m.g, Carubv10020744m.g, Carubv10011606m.g, Carubv10006323m.g, Carubv10020197m.g, Carubv10012136m.g, Carubv10018484m.g, Carubv10013833m.g, Carubv10019744m.g, Carubv10000887m.g, Carubv10014635m.g, Carubv10018089m.g, Carubv10022291m.g, Carubv10017541m.g, Carubv10023692m.g, Carubv10024367m.g, Carubv10006809m.g,
Carubv10013140m.g, Carubv10008590m.g, Carubv10009648m.g, Carubv10001174m.g, Carubv10022469m.g, Carubv10004946m.g, Carubv10011164m.g, Carubv10003388m.g, Carubv10003426m.g, Carubv10020345m.g, Carubv10016301m.g, Carubv10020955m.g, Carubv10007682m.g, Carubv10023507m.g, Carubv10006146m.g, Carubv10016209m.g, Carubv10022151m.g, Carubv10000712m.g, Carubv10025711m.g, Carubv10020658m.g, Carubv10019015m.g, Carubv10024005m.g, Carubv10012069m.g, Carubv10013075m.g, Carubv10026869m.g,
Carubv10002909m.g, Carubv10025158m.g, Carubv10007657m.g, Carubv10020737m.g, Carubv10006625m.g, Carubv10004804m.g, Carubv10009741m.g, Carubv10021733m.g, Carubv10027076m.g, Carubv10017464m.g, Carubv10007194m.g, Carubv10017379m.g, Carubv10017631m.g, Carubv10004853m.g, Carubv10017247m.g, Carubv10014351m.g, Carubv10021519m.g, Carubv10008663m.g, Carubv10026109m.g, Carubv10014234m.g, Carubv10011125m.g, Carubv10002880m.g, Carubv10001595m.g, Carubv10001364m.g, Carubv10018604m.g,
Carubv10006546m.g, Carubv10007024m.g, Carubv10026527m.g, Carubv10001293m.g, Carubv10012014m.g, Carubv10015020m.g, Carubv10012784m.g, Carubv10006497m.g, Carubv10002346m.g, Carubv10024653m.g, Carubv10018514m.g, Carubv10019364m.g, Carubv10025617m.g, Carubv10006235m.g, Carubv10004539m.g, Carubv10027912m.g, Carubv10004271m.g, Carubv10012351m.g
